MapMan bin: Amino acid metabolism > biosynthesis > shikimate family > tryptophan > tryptophan synthase heterodimer
Species: Zea mays
Database: MapMan bin assignment (PLAZA 5.0)
Identifier: 4.1.5.3.5
Parent bin: Amino acid metabolism > biosynthesis > shikimate family > tryptophan
Child terms with annotated genes: Amino acid metabolism > biosynthesis > shikimate family > tryptophan > tryptophan synthase heterodimer > subunit alpha (6); Amino acid metabolism > biosynthesis > shikimate family > tryptophan > tryptophan synthase heterodimer > subunit beta (2)

Amino acid metabolism > biosynthesis > shikimate family > tryptophan > tryptophan synthase heterodimer > subunit alpha (6):
LOC100170238, LOC100273163, LOC103644181, LOC103644182, LOC541855, LOC542117

Amino acid metabolism > biosynthesis > shikimate family > tryptophan > tryptophan synthase heterodimer > subunit beta (2):
- LOC732842 (orange pericarp 1)
- LOC732803 (orange pericarp 2)
